A KEGG organism pathway
Organism: Marinimicrobium sp. C6131 (Prokaryotes > Bacteria > other Gammaproteobacteria > Marinimicrobium)
Derived from the reference map by orthology, which does not show that the pathway is active here.

## Reaction sequence 1
(1) L-Glutamate => gamma-L-Glutamyl-L-cysteine. ATP + L-Glutamate + L-Cysteine <=> ADP + Orthophosphate + gamma-L-Glutamyl-L-cysteine (R00894, EC 6.3.2.2). Catalysed by glutamate---cysteine ligase: gshA (OOT55_15075).
(2) gamma-L-Glutamyl-L-cysteine => Glutathione. ATP + gamma-L-Glutamyl-L-cysteine + Glycine <=> ADP + Orthophosphate + Glutathione (R00497, EC 6.3.2.3). Catalysed by glutathione synthase: gshB (OOT55_11825).

## Further reactions
  5-Oxoproline => L-Glutamate. ATP + 5-Oxoproline + 2 H2O <=> ADP + Orthophosphate + L-Glutamate (R00251, EC 3.5.2.9). Catalysed by 5-oxoprolinase (ATP-hydrolysing) subunit A: OOT55_11635.
  NADPH + Glutathione disulfide => NADP+ + Glutathione. 2 Glutathione + NADP+ <=> Glutathione disulfide + NADPH + H+ (R00115, EC 1.8.1.7). Catalysed by glutathione reductase (NADPH): gorA (OOT55_06540).
  Glutathione => Cys-Gly + L-Glutamate. Glutathione + H2O <=> Cys-Gly + L-Glutamate (R00494, EC 3.4.19.13). Catalysed by gamma-glutamyltranspeptidase / glutathione hydrolase: ggt (OOT55_01570), OOT55_15560.
  Cys-Gly => Glycine + L-Cysteine. Cys-Gly + H2O <=> L-Cysteine + Glycine (R00899, EC 3.4.11.1, 3.4.11.2). Catalysed by leucyl aminopeptidase: OOT55_03230; aminopeptidase N: pepN (OOT55_04390).
  Glutathione + L-Amino acid => (5-L-Glutamyl)-L-amino acid + Cys-Gly. Glutathione + L-Amino acid <=> Cys-Gly + (5-L-Glutamyl)-L-amino acid (R01262, EC 2.3.2.2). Catalysed by gamma-glutamyltranspeptidase / glutathione hydrolase: ggt, OOT55_15560.
  RX + Glutathione => R-S-Glutathione. RX + Glutathione <=> Halide + R-S-Glutathione (R03522, EC 2.5.1.18). Catalysed by glutathione S-transferase: OOT55_14365.
  R-S-Glutathione => R-S-Cysteinylglycine + L-Glutamate. R-S-Glutathione + H2O <=> R-S-Cysteinylglycine + L-Glutamate (R03916, EC 2.3.2.2). Catalysed by gamma-glutamyltranspeptidase / glutathione hydrolase: ggt, OOT55_15560.
  R-S-Cysteinylglycine => S-Substituted L-cysteine + Glycine. R-S-Cysteinylglycine + H2O <=> S-Substituted L-cysteine + Glycine (R04951, EC 3.4.11.1, 3.4.11.2). Catalysed by leucyl aminopeptidase: OOT55_03230; aminopeptidase N: pepN.
  NADP+ => NADPH. Isocitrate + NADP+ <=> 2-Oxoglutarate + CO2 + NADPH + H+ (R00267, EC 1.1.1.42). Catalysed by isocitrate dehydrogenase: OOT55_06630.
  NADP+ => NADPH. 6-Phospho-D-gluconate + NADP+ <=> D-Ribulose 5-phosphate + CO2 + NADPH + H+ (R01528, EC 1.1.1.44). Catalysed by 6-phosphogluconate dehydrogenase: gnd (OOT55_10250).
  NADP+ => NADPH. beta-D-Glucose 6-phosphate + NADP+ <=> D-Glucono-1,5-lactone 6-phosphate + NADPH + H+ (R02736, EC 1.1.1.363, 1.1.1.49). Catalysed by glucose-6-phosphate 1-dehydrogenase: zwf (OOT55_02960).
  L-Ornithine => Putrescine. L-Ornithine <=> Putrescine + CO2 (R00670, EC 4.1.1.17). Catalysed by ornithine decarboxylase: OOT55_02380.

The pathway described above: Glutathione metabolism - Marinimicrobium sp. C6131
KEGG pathway mke00480
Class: Metabolism > Metabolism of other amino acids

## Modules complete in this genome
  Glutathione biosynthesis, glutamate => glutathione (M00118)
